Clusters of the STRING functional association network
Organism: Anopheles epiroticus

Mediator complex, and fatty-acyl-CoA biosynthetic process: A0A182P0A2 (Cytochrome P450 329A1); MED19 (Mediator of RNA polymerase II transcription subunit 19); A0A182P2T5 (Cytochrome P450 9M); A0A182P3B5 (Mediator of RNA polymerase II transcription subunit 30); A0A182P3V8 (Mediator of RNA polymerase II transcription subunit 27); A0A182P4M6 (Uncharacterized protein); MED8 (Mediator of RNA polymerase II transcription subunit 8); A0A182P6E2 (AMP-binding domain-containing protein); A0A182P6Q3 (Mediator of RNA polymerase II transcription subunit 22); A0A182P8U2 (Uncharacterized protein); MED9 (Mediator of RNA polymerase II transcription subunit 9); A0A182P961 (Mediator of RNA polymerase II transcription subunit 12); A0A182P978 (AMP-binding domain-containing protein); A0A182PCR2 (Mediator of RNA polymerase II transcription subunit 21); A0A182PD70 (Cyclin C); A0A182PDX2 (Mediator of RNA polymerase II transcription subunit 6); MED17 (Mediator of RNA polymerase II transcription subunit 17); A0A182PG46 (Protein kinase domain-containing protein); MED20 (Mediator of RNA polymerase II transcription subunit 20); A0A182PHR5 (Mediator of RNA polymerase II transcription subunit 14); A0A182PI00 (Uncharacterized protein); MED18 (Mediator of RNA polymerase II transcription subunit 18); MED15 (Mediator of RNA polymerase II transcription subunit 15); A0A182PJT3 (Mediator of RNA polymerase II transcription subunit 23); MED10 (Mediator of RNA polymerase II transcription subunit 10); A0A182PL24 (Uncharacterized protein); MED11 (Mediator of RNA polymerase II transcription subunit 11); MED4 (Mediator of RNA polymerase II transcription subunit 4); A0A182PPQ8 (Uncharacterized protein); A0A182PQW0 (Uncharacterized protein); A0A182PRA6 (Mediator of RNA polymerase II transcription subunit 1); A0A182PRT7 (Mediator of RNA polymerase II transcription subunit 29); A0A182PS61 (Mediator of RNA polymerase II transcription subunit 31); A0A182PST3 (Uncharacterized protein); A0A182PUM4 (Uncharacterized protein); A0A182PUZ1 (Uncharacterized protein); A0A182PYV1 (Cytochrome P450 6AD1); A0A182PYW3 (Cytochrome P450 6Z4); A0A182PYW8 (Cytochrome P450 6M4); A0A182PZ01 (Cytochrome P450 6Z1); A0A182PZ02 (Cytochrome P450 6Z3); A0A182PZ78 (Cytochrome P450 6AH1); A0A182PZ96 (Cytochrome P450 6AG2); A0A182PZA3 (Cytochrome P450 9J3); A0A182PZA4 (Cytochrome P450 9L2); A0A182PZA6 (Cytochrome P450 9J5); A0A240PK82 (Uncharacterized protein); A0A240PNB0 (Uncharacterized protein); A0A240PPP9 (Uncharacterized protein); A0A3F2YWJ2 (Uncharacterized protein); A0A3F2YWJ5 (Mediator of RNA polymerase II transcription subunit 7); A0A3F2YWJ8 (Mediator of RNA polymerase II transcription subunit 13); A0A3F2YWK1 (Mediator of RNA polymerase II transcription subunit 13); A0A3F2YWK2 (Uncharacterized protein)
Mediator complex, and fatty-acyl-CoA biosynthetic process: A0A182P0A2 (Cytochrome P450 329A1); MED19 (Mediator of RNA polymerase II transcription subunit 19); A0A182P2T5 (Cytochrome P450 9M); A0A182P3B5 (Mediator of RNA polymerase II transcription subunit 30); A0A182P3V8 (Mediator of RNA polymerase II transcription subunit 27); A0A182P4M6 (Uncharacterized protein); MED8 (Mediator of RNA polymerase II transcription subunit 8); A0A182P6E2 (AMP-binding domain-containing protein); A0A182P6Q3 (Mediator of RNA polymerase II transcription subunit 22); A0A182P8U2 (Uncharacterized protein); MED9 (Mediator of RNA polymerase II transcription subunit 9); A0A182P961 (Mediator of RNA polymerase II transcription subunit 12); A0A182P978 (AMP-binding domain-containing protein); A0A182PCR2 (Mediator of RNA polymerase II transcription subunit 21); A0A182PD70 (Cyclin C); A0A182PDX2 (Mediator of RNA polymerase II transcription subunit 6); MED17 (Mediator of RNA polymerase II transcription subunit 17); A0A182PG46 (Protein kinase domain-containing protein); MED20 (Mediator of RNA polymerase II transcription subunit 20); A0A182PHR5 (Mediator of RNA polymerase II transcription subunit 14); A0A182PI00 (Uncharacterized protein); MED18 (Mediator of RNA polymerase II transcription subunit 18); MED15 (Mediator of RNA polymerase II transcription subunit 15); A0A182PJT3 (Mediator of RNA polymerase II transcription subunit 23); MED10 (Mediator of RNA polymerase II transcription subunit 10); A0A182PL24 (Uncharacterized protein); MED11 (Mediator of RNA polymerase II transcription subunit 11); MED4 (Mediator of RNA polymerase II transcription subunit 4); A0A182PPQ8 (Uncharacterized protein); A0A182PQW0 (Uncharacterized protein); A0A182PRA6 (Mediator of RNA polymerase II transcription subunit 1); A0A182PRT7 (Mediator of RNA polymerase II transcription subunit 29); A0A182PS61 (Mediator of RNA polymerase II transcription subunit 31); A0A182PST3 (Uncharacterized protein); A0A182PUM4 (Uncharacterized protein); A0A182PUZ1 (Uncharacterized protein); A0A182PYV1 (Cytochrome P450 6AD1); A0A182PYW3 (Cytochrome P450 6Z4); A0A182PYW8 (Cytochrome P450 6M4); A0A182PZ96 (Cytochrome P450 6AG2); A0A182PZA3 (Cytochrome P450 9J3); A0A240PK82 (Uncharacterized protein); A0A240PNB0 (Uncharacterized protein); A0A240PPP9 (Uncharacterized protein); A0A3F2YWJ2 (Uncharacterized protein); A0A3F2YWJ5 (Mediator of RNA polymerase II transcription subunit 7); A0A3F2YWJ8 (Mediator of RNA polymerase II transcription subunit 13); A0A3F2YWK1 (Mediator of RNA polymerase II transcription subunit 13); A0A3F2YWK2 (Uncharacterized protein)
Mediator complex, and fatty-acyl-CoA biosynthetic process: A0A182P0A2 (Cytochrome P450 329A1); MED19 (Mediator of RNA polymerase II transcription subunit 19); A0A182P2T5 (Cytochrome P450 9M); A0A182P3B5 (Mediator of RNA polymerase II transcription subunit 30); A0A182P3V8 (Mediator of RNA polymerase II transcription subunit 27); A0A182P4M6 (Uncharacterized protein); MED8 (Mediator of RNA polymerase II transcription subunit 8); A0A182P6E2 (AMP-binding domain-containing protein); A0A182P6Q3 (Mediator of RNA polymerase II transcription subunit 22); A0A182P8U2 (Uncharacterized protein); MED9 (Mediator of RNA polymerase II transcription subunit 9); A0A182P961 (Mediator of RNA polymerase II transcription subunit 12); A0A182P978 (AMP-binding domain-containing protein); A0A182PCR2 (Mediator of RNA polymerase II transcription subunit 21); A0A182PD70 (Cyclin C); A0A182PDX2 (Mediator of RNA polymerase II transcription subunit 6); MED17 (Mediator of RNA polymerase II transcription subunit 17); A0A182PG46 (Protein kinase domain-containing protein); MED20 (Mediator of RNA polymerase II transcription subunit 20); A0A182PHR5 (Mediator of RNA polymerase II transcription subunit 14); A0A182PI00 (Uncharacterized protein); MED18 (Mediator of RNA polymerase II transcription subunit 18); MED15 (Mediator of RNA polymerase II transcription subunit 15); A0A182PJT3 (Mediator of RNA polymerase II transcription subunit 23); MED10 (Mediator of RNA polymerase II transcription subunit 10); A0A182PL24 (Uncharacterized protein); MED11 (Mediator of RNA polymerase II transcription subunit 11); MED4 (Mediator of RNA polymerase II transcription subunit 4); A0A182PPQ8 (Uncharacterized protein); A0A182PQW0 (Uncharacterized protein); A0A182PRA6 (Mediator of RNA polymerase II transcription subunit 1); A0A182PRT7 (Mediator of RNA polymerase II transcription subunit 29); A0A182PS61 (Mediator of RNA polymerase II transcription subunit 31); A0A182PST3 (Uncharacterized protein); A0A182PUM4 (Uncharacterized protein); A0A182PUZ1 (Uncharacterized protein); A0A182PYW8 (Cytochrome P450 6M4); A0A240PK82 (Uncharacterized protein); A0A240PNB0 (Uncharacterized protein); A0A240PPP9 (Uncharacterized protein); A0A3F2YWJ5 (Mediator of RNA polymerase II transcription subunit 7); A0A3F2YWJ8 (Mediator of RNA polymerase II transcription subunit 13); A0A3F2YWK1 (Mediator of RNA polymerase II transcription subunit 13); A0A3F2YWK2 (Uncharacterized protein)
Mediator complex, and fatty-acyl-CoA biosynthetic process: MED19 (Mediator of RNA polymerase II transcription subunit 19); A0A182P3B5 (Mediator of RNA polymerase II transcription subunit 30); A0A182P3V8 (Mediator of RNA polymerase II transcription subunit 27); A0A182P4M6 (Uncharacterized protein); MED8 (Mediator of RNA polymerase II transcription subunit 8); A0A182P6E2 (AMP-binding domain-containing protein); A0A182P6Q3 (Mediator of RNA polymerase II transcription subunit 22); A0A182P8U2 (Uncharacterized protein); MED9 (Mediator of RNA polymerase II transcription subunit 9); A0A182P961 (Mediator of RNA polymerase II transcription subunit 12); A0A182P978 (AMP-binding domain-containing protein); A0A182PCR2 (Mediator of RNA polymerase II transcription subunit 21); A0A182PD70 (Cyclin C); A0A182PDX2 (Mediator of RNA polymerase II transcription subunit 6); MED17 (Mediator of RNA polymerase II transcription subunit 17); A0A182PG46 (Protein kinase domain-containing protein); MED20 (Mediator of RNA polymerase II transcription subunit 20); A0A182PHR5 (Mediator of RNA polymerase II transcription subunit 14); MED18 (Mediator of RNA polymerase II transcription subunit 18); MED15 (Mediator of RNA polymerase II transcription subunit 15); A0A182PJT3 (Mediator of RNA polymerase II transcription subunit 23); MED10 (Mediator of RNA polymerase II transcription subunit 10); A0A182PL24 (Uncharacterized protein); MED11 (Mediator of RNA polymerase II transcription subunit 11); MED4 (Mediator of RNA polymerase II transcription subunit 4); A0A182PPQ8 (Uncharacterized protein); A0A182PQW0 (Uncharacterized protein); A0A182PRA6 (Mediator of RNA polymerase II transcription subunit 1); A0A182PRT7 (Mediator of RNA polymerase II transcription subunit 29); A0A182PS61 (Mediator of RNA polymerase II transcription subunit 31); A0A182PST3 (Uncharacterized protein); A0A182PUM4 (Uncharacterized protein); A0A182PUZ1 (Uncharacterized protein); A0A240PK82 (Uncharacterized protein); A0A240PNB0 (Uncharacterized protein); A0A240PPP9 (Uncharacterized protein); A0A3F2YWJ5 (Mediator of RNA polymerase II transcription subunit 7); A0A3F2YWJ8 (Mediator of RNA polymerase II transcription subunit 13); A0A3F2YWK1 (Mediator of RNA polymerase II transcription subunit 13)
Mediator complex, and fatty-acyl-CoA biosynthetic process: MED19 (Mediator of RNA polymerase II transcription subunit 19); A0A182P3B5 (Mediator of RNA polymerase II transcription subunit 30); A0A182P3V8 (Mediator of RNA polymerase II transcription subunit 27); A0A182P4M6 (Uncharacterized protein); MED8 (Mediator of RNA polymerase II transcription subunit 8); A0A182P6E2 (AMP-binding domain-containing protein); A0A182P6Q3 (Mediator of RNA polymerase II transcription subunit 22); A0A182P8U2 (Uncharacterized protein); MED9 (Mediator of RNA polymerase II transcription subunit 9); A0A182P961 (Mediator of RNA polymerase II transcription subunit 12); A0A182P978 (AMP-binding domain-containing protein); A0A182PCR2 (Mediator of RNA polymerase II transcription subunit 21); A0A182PD70 (Cyclin C); A0A182PDX2 (Mediator of RNA polymerase II transcription subunit 6); MED17 (Mediator of RNA polymerase II transcription subunit 17); A0A182PG46 (Protein kinase domain-containing protein); MED20 (Mediator of RNA polymerase II transcription subunit 20); A0A182PHR5 (Mediator of RNA polymerase II transcription subunit 14); MED18 (Mediator of RNA polymerase II transcription subunit 18); MED15 (Mediator of RNA polymerase II transcription subunit 15); A0A182PJT3 (Mediator of RNA polymerase II transcription subunit 23); MED10 (Mediator of RNA polymerase II transcription subunit 10); MED11 (Mediator of RNA polymerase II transcription subunit 11); MED4 (Mediator of RNA polymerase II transcription subunit 4); A0A182PPQ8 (Uncharacterized protein); A0A182PQW0 (Uncharacterized protein); A0A182PRA6 (Mediator of RNA polymerase II transcription subunit 1); A0A182PRT7 (Mediator of RNA polymerase II transcription subunit 29); A0A182PS61 (Mediator of RNA polymerase II transcription subunit 31); A0A182PST3 (Uncharacterized protein); A0A182PUZ1 (Uncharacterized protein); A0A3F2YWJ5 (Mediator of RNA polymerase II transcription subunit 7); A0A3F2YWJ8 (Mediator of RNA polymerase II transcription subunit 13); A0A3F2YWK1 (Mediator of RNA polymerase II transcription subunit 13)
Mediator complex: MED19 (Mediator of RNA polymerase II transcription subunit 19); A0A182P3B5 (Mediator of RNA polymerase II transcription subunit 30); MED8 (Mediator of RNA polymerase II transcription subunit 8); A0A182P6E2 (AMP-binding domain-containing protein); A0A182P6Q3 (Mediator of RNA polymerase II transcription subunit 22); A0A182P8U2 (Uncharacterized protein); MED9 (Mediator of RNA polymerase II transcription subunit 9); A0A182P961 (Mediator of RNA polymerase II transcription subunit 12); A0A182PCR2 (Mediator of RNA polymerase II transcription subunit 21); A0A182PD70 (Cyclin C); A0A182PDX2 (Mediator of RNA polymerase II transcription subunit 6); MED17 (Mediator of RNA polymerase II transcription subunit 17); A0A182PG46 (Protein kinase domain-containing protein); MED20 (Mediator of RNA polymerase II transcription subunit 20); A0A182PHR5 (Mediator of RNA polymerase II transcription subunit 14); MED18 (Mediator of RNA polymerase II transcription subunit 18); MED15 (Mediator of RNA polymerase II transcription subunit 15); A0A182PJT3 (Mediator of RNA polymerase II transcription subunit 23); MED10 (Mediator of RNA polymerase II transcription subunit 10); MED11 (Mediator of RNA polymerase II transcription subunit 11); MED4 (Mediator of RNA polymerase II transcription subunit 4); A0A182PPQ8 (Uncharacterized protein); A0A182PQW0 (Uncharacterized protein); A0A182PRA6 (Mediator of RNA polymerase II transcription subunit 1); A0A182PRT7 (Mediator of RNA polymerase II transcription subunit 29); A0A182PS61 (Mediator of RNA polymerase II transcription subunit 31); A0A3F2YWJ5 (Mediator of RNA polymerase II transcription subunit 7); A0A3F2YWJ8 (Mediator of RNA polymerase II transcription subunit 13); A0A3F2YWK1 (Mediator of RNA polymerase II transcription subunit 13)
Mediator complex: MED19 (Mediator of RNA polymerase II transcription subunit 19); A0A182P3B5 (Mediator of RNA polymerase II transcription subunit 30); MED8 (Mediator of RNA polymerase II transcription subunit 8); A0A182P6Q3 (Mediator of RNA polymerase II transcription subunit 22); MED9 (Mediator of RNA polymerase II transcription subunit 9); A0A182P961 (Mediator of RNA polymerase II transcription subunit 12); A0A182PCR2 (Mediator of RNA polymerase II transcription subunit 21); A0A182PD70 (Cyclin C); A0A182PDX2 (Mediator of RNA polymerase II transcription subunit 6); MED17 (Mediator of RNA polymerase II transcription subunit 17); A0A182PG46 (Protein kinase domain-containing protein); MED20 (Mediator of RNA polymerase II transcription subunit 20); A0A182PHR5 (Mediator of RNA polymerase II transcription subunit 14); MED18 (Mediator of RNA polymerase II transcription subunit 18); MED15 (Mediator of RNA polymerase II transcription subunit 15); A0A182PJT3 (Mediator of RNA polymerase II transcription subunit 23); MED10 (Mediator of RNA polymerase II transcription subunit 10); MED11 (Mediator of RNA polymerase II transcription subunit 11); MED4 (Mediator of RNA polymerase II transcription subunit 4); A0A182PRA6 (Mediator of RNA polymerase II transcription subunit 1); A0A182PRT7 (Mediator of RNA polymerase II transcription subunit 29); A0A182PS61 (Mediator of RNA polymerase II transcription subunit 31); A0A3F2YWJ5 (Mediator of RNA polymerase II transcription subunit 7); A0A3F2YWK1 (Mediator of RNA polymerase II transcription subunit 13)
Mediator complex: MED19 (Mediator of RNA polymerase II transcription subunit 19); MED8 (Mediator of RNA polymerase II transcription subunit 8); A0A182P6Q3 (Mediator of RNA polymerase II transcription subunit 22); A0A182PCR2 (Mediator of RNA polymerase II transcription subunit 21); A0A182PDX2 (Mediator of RNA polymerase II transcription subunit 6); MED17 (Mediator of RNA polymerase II transcription subunit 17); MED20 (Mediator of RNA polymerase II transcription subunit 20); A0A182PHR5 (Mediator of RNA polymerase II transcription subunit 14); MED18 (Mediator of RNA polymerase II transcription subunit 18); MED15 (Mediator of RNA polymerase II transcription subunit 15); MED10 (Mediator of RNA polymerase II transcription subunit 10); MED11 (Mediator of RNA polymerase II transcription subunit 11); MED4 (Mediator of RNA polymerase II transcription subunit 4); A0A182PRA6 (Mediator of RNA polymerase II transcription subunit 1); A0A182PRT7 (Mediator of RNA polymerase II transcription subunit 29); A0A182PS61 (Mediator of RNA polymerase II transcription subunit 31); A0A3F2YWJ5 (Mediator of RNA polymerase II transcription subunit 7)
Mediator complex: A0A182P6Q3 (Mediator of RNA polymerase II transcription subunit 22); A0A182PCR2 (Mediator of RNA polymerase II transcription subunit 21); A0A182PDX2 (Mediator of RNA polymerase II transcription subunit 6); MED17 (Mediator of RNA polymerase II transcription subunit 17); MED20 (Mediator of RNA polymerase II transcription subunit 20); A0A182PHR5 (Mediator of RNA polymerase II transcription subunit 14); MED18 (Mediator of RNA polymerase II transcription subunit 18); MED10 (Mediator of RNA polymerase II transcription subunit 10); MED4 (Mediator of RNA polymerase II transcription subunit 4); A0A182PRA6 (Mediator of RNA polymerase II transcription subunit 1); A0A182PS61 (Mediator of RNA polymerase II transcription subunit 31); A0A3F2YWJ5 (Mediator of RNA polymerase II transcription subunit 7)
Core mediator complex, and Activator: A0A182PDX2 (Mediator of RNA polymerase II transcription subunit 6); MED17 (Mediator of RNA polymerase II transcription subunit 17); A0A182PHR5 (Mediator of RNA polymerase II transcription subunit 14); MED10 (Mediator of RNA polymerase II transcription subunit 10); A0A182PS61 (Mediator of RNA polymerase II transcription subunit 31); A0A3F2YWJ5 (Mediator of RNA polymerase II transcription subunit 7)
Mixed, incl. Proteinase, regulatory CLIP domain, and Kazal domain superfamily: A0A182P3D8 (Uncharacterized protein); A0A182PHH6 (Peptidase S1 domain-containing protein); A0A182PNA7 (CLIP domain-containing serine protease); A0A182PPE5 (Peptidase S1 domain-containing protein); A0A182PPT1 (Uncharacterized protein); A0A182PSS7 (Peptidase S1 domain-containing protein)
Steroid hydroxylase activity, and Insect hormone biosynthesis: A0A182P729 (Cytochrome P450 314A1); A0A182PD99 (Uncharacterized protein); A0A182PDH2 (Cytochrome P450 18A1); A0A182PV89 (Cytochrome P450 315A1); A0A182PWV9 (Cytochrome P450 9K1)
Steroid hydroxylase activity, and Rieske [2Fe-2S] domain: A0A182P362 (Cytochrome P450 307B1); A0A182P5K6 (Cytochrome P450 302A1); A0A182PDH3 (Cytochrome P450 306A1); A0A182PNQ3 (Rieske domain-containing protein); A0A182PYX5 (Cytochrome P450 307A1)
Mixed, incl. Lysine biosynthesis, and 2OG-Fe(II) oxygenase superfamily: A0A182P2N5 (Uncharacterized protein); A0A182P808 (Fe2OG dioxygenase domain-containing protein); A0A182PK09 (Uncharacterized protein); A0A182PVP6 (AMP-binding domain-containing protein); A0A182PYY7 (Cytochrome P450 325D1)
Juvenile hormone metabolic process, and Phospholipase A2 domain: A0A182P024 (Uncharacterized protein); A0A182P364 (Uncharacterized protein); A0A182P617 (PA2c domain-containing protein); A0A182PHN4 (Cytochrome P450 305A1); A0A182PI10 (PA2c domain-containing protein); A0A182PJB4 (PA2c domain-containing protein); A0A182PL18 (PA2c domain-containing protein); A0A182PNE9 (Uncharacterized protein); A0A182PNF0 (Uncharacterized protein); A0A182PTI7 (Cytochrome P450 303A1); A0A182PZ33 (Cytochrome P450 15B1); A0A182PZ34 (Cytochrome P450 305A3); A0A182PZA9 (Cytochrome P450 304J1)
Phospholipase A2 domain, and Juvenile hormone biosynthetic process: A0A182P024 (Uncharacterized protein); A0A182P617 (PA2c domain-containing protein); A0A182PHN4 (Cytochrome P450 305A1); A0A182PI10 (PA2c domain-containing protein); A0A182PJB4 (PA2c domain-containing protein); A0A182PTI7 (Cytochrome P450 303A1)
Juvenile hormone metabolic process: A0A182P364 (Uncharacterized protein); A0A182PNE9 (Uncharacterized protein); A0A182PNF0 (Uncharacterized protein); A0A182PZ33 (Cytochrome P450 15B1); A0A182PZ34 (Cytochrome P450 305A3)
Fatty acid hydroxylase, and Endogenous sterols: A0A182P013 (Cytochrome P450 325E1); A0A182P0M1 (Cytochrome P450 4G17); A0A182P0Q9 (Fatty acid 2-hydroxylase); A0A182P7D1 (Uncharacterized protein); A0A182P7S4 (Cytochrome b5 heme-binding domain-containing protein); A0A182P7S7 (Uncharacterized protein); A0A182P919 (Cytochrome P450 4AA1); A0A182PCI2 (Cytochrome b5 heme-binding domain-containing protein); A0A182PE09 (Fatty acid hydroxylase domain-containing protein); A0A182PE10 (Fatty acid hydroxylase domain-containing protein); A0A182PE11 (Uncharacterized protein); A0A182PE36 (Fatty acid hydroxylase domain-containing protein); A0A182PFD9 (Fatty acid hydroxylase domain-containing protein); A0A182PFE0 (Fatty acid hydroxylase domain-containing protein); A0A182PK10 (3Beta_HSD domain-containing protein); A0A182PKZ4 (Fatty acid hydroxylase domain-containing protein); A0A182PRH4 (Epimerase domain-containing protein); A0A182PU94 (Cytochrome P450 4G16); A0A182PVC8 (F-box domain-containing protein); A0A182PYY8 (Cytochrome P450 325C2); A0A182PZ03 (Cytochrome P450 4J5); A0A182PZ84 (Cytochrome P450 4H24); A0A182PZB2 (Cytochrome P450 4H15)
Mixed, incl. Fatty acid hydroxylase, and 3-beta-hydroxy-delta5-steroid dehydrogenase activity: A0A182P013 (Cytochrome P450 325E1); A0A182P0Q9 (Fatty acid 2-hydroxylase); A0A182P7D1 (Uncharacterized protein); A0A182P919 (Cytochrome P450 4AA1); A0A182PE09 (Fatty acid hydroxylase domain-containing protein); A0A182PE11 (Uncharacterized protein); A0A182PFE0 (Fatty acid hydroxylase domain-containing protein); A0A182PK10 (3Beta_HSD domain-containing protein); A0A182PKZ4 (Fatty acid hydroxylase domain-containing protein); A0A182PRH4 (Epimerase domain-containing protein); A0A182PVC8 (F-box domain-containing protein); A0A182PYY8 (Cytochrome P450 325C2); A0A182PZ03 (Cytochrome P450 4J5); A0A182PZ84 (Cytochrome P450 4H24); A0A182PZB2 (Cytochrome P450 4H15)
Mixed, incl. C-4 methylsterol oxidase activity, and 3-beta-hydroxy-delta5-steroid dehydrogenase activity: A0A182P013 (Cytochrome P450 325E1); A0A182P7D1 (Uncharacterized protein); A0A182P919 (Cytochrome P450 4AA1); A0A182PE09 (Fatty acid hydroxylase domain-containing protein); A0A182PE11 (Uncharacterized protein); A0A182PFE0 (Fatty acid hydroxylase domain-containing protein); A0A182PK10 (3Beta_HSD domain-containing protein); A0A182PRH4 (Epimerase domain-containing protein); A0A182PVC8 (F-box domain-containing protein); A0A182PZ84 (Cytochrome P450 4H24)
C-4 methylsterol oxidase activity, and Mitotic Metaphase/Anaphase Transition: A0A182P7D1 (Uncharacterized protein); A0A182PE09 (Fatty acid hydroxylase domain-containing protein); A0A182PFE0 (Fatty acid hydroxylase domain-containing protein); A0A182PK10 (3Beta_HSD domain-containing protein); A0A182PVC8 (F-box domain-containing protein)
Mixed, incl. Carbonyl reductase (NADPH) activity, and Axonemal microtubule: A0A182P7K1 (Uncharacterized protein); A0A182P7Q1 (Uncharacterized protein); A0A182PPS0 (Uncharacterized protein); A0A182PQ48 (Uncharacterized protein); A0A182PQT1 (Peptidase S1 domain-containing protein); A0A240PM69 (Peptidase S1 domain-containing protein)
C-4 methylsterol oxidase activity, and Fatty acid desaturase: A0A182P0M1 (Cytochrome P450 4G17); A0A182P7S4 (Cytochrome b5 heme-binding domain-containing protein); A0A182PCI2 (Cytochrome b5 heme-binding domain-containing protein); A0A182PE10 (Fatty acid hydroxylase domain-containing protein); A0A182PFD9 (Fatty acid hydroxylase domain-containing protein); A0A182PU94 (Cytochrome P450 4G16)
Mixed, incl. Retrotransposon, Pao, and Domain of unknown function DUF5641: A0A182NZC8 (DUF5641 domain-containing protein); A0A182NZE3 (Uncharacterized protein); A0A182NZW6 (DUF5641 domain-containing protein); A0A182P6J8 (Uncharacterized protein); A0A182PBA2 (Uncharacterized protein); A0A182PBY4 (Uncharacterized protein); A0A182PF39 (Fanconi_A_N domain-containing protein); A0A182PF40 (NTF2 domain-containing protein); A0A182PFV7 (NTF2 domain-containing protein); A0A182PI13 (Uncharacterized protein); A0A182PKV6 (Uncharacterized protein); A0A182PL05 (USP domain-containing protein); A0A182PQ83 (Uncharacterized protein); A0A182PS96 (Uncharacterized protein); A0A182PU67 (DUF5641 domain-containing protein); A0A182PUN4 (DUF1758 domain-containing protein); A0A182PUN5 (Uncharacterized protein); A0A182PVB7 (R3H domain-containing protein); A0A182PVJ5 (Uncharacterized protein); A0A182PVW7 (Uncharacterized protein); A0A182PW06 (DUF1758 domain-containing protein); A0A182PWK8 (Integrase catalytic domain-containing protein); A0A182PWL1 (DUF5641 domain-containing protein); A0A182PWL5 (Uncharacterized protein); A0A182PWL6 (Integrase catalytic domain-containing protein); A0A182PWL7 (DUF5641 domain-containing protein); A0A182PWM1 (DUF5641 domain-containing protein); A0A182PWM8 (Uncharacterized protein); A0A182PWN9 (Uncharacterized protein); A0A182PWU5 (Uncharacterized protein); A0A182PWU6 (CCHC-type domain-containing protein); A0A182PWV7 (Integrase_H2C2 domain-containing protein); A0A182PWW0 (Integrase_H2C2 domain-containing protein); A0A182PWW1 (Uncharacterized protein); A0A182PWW3 (Integrase_H2C2 domain-containing protein); A0A182PWW8 (Uncharacterized protein); A0A182PWX4 (DUF5641 domain-containing protein); A0A182PWX5 (Uncharacterized protein); A0A182PWZ2 (Integrase catalytic domain-containing protein); A0A182PWZ4 (Uncharacterized protein); A0A182PWZ9 (DUF5641 domain-containing protein); A0A182PX05 (Integrase catalytic domain-containing protein); A0A182PX11 (DUF5641 domain-containing protein); A0A182PX12 (Uncharacterized protein); A0A182PX21 (DUF5641 domain-containing protein); A0A182PX24 (Uncharacterized protein); A0A182PX37 (CCHC-type domain-containing protein); A0A182PX38 (Uncharacterized protein); A0A182PX47 (Uncharacterized protein); A0A182PX51 (Uncharacterized protein); A0A182PX55 (Uncharacterized protein); A0A182PX57 (DUF5641 domain-containing protein); A0A182PX59 (Uncharacterized protein); A0A182PX65 (DUF1758 domain-containing protein); A0A182PX68 (DUF5641 domain-containing protein); A0A182PX73 (Uncharacterized protein); A0A182PX75 (Integrase_H2C2 domain-containing protein); A0A182PX85 (Uncharacterized protein); A0A182PXA3 (Uncharacterized protein)
